Galactose metabolism in Hydnomerulius pinastri MD-312

Class: Carbohydrate metabolism. Proteins placed by automatic annotation (unreviewed entries).

Member: galactokinase (EC 2.7.1.6). Genes: HYDPIDRAFT_117268 (A0A0C9VRB8)
  alpha-D-galactose + ATP = alpha-D-galactose 1-phosphate + ADP + H(+) [RHEA:13553]
Member: UDP-glucose--hexose-1-phosphate uridylyltransferase (EC 2.7.7.12). Genes: HYDPIDRAFT_34306 (A0A0C9W6E1)
  alpha-D-galactose 1-phosphate + UDP-alpha-D-glucose = alpha-D-glucose 1-phosphate + UDP-alpha-D-galactose [RHEA:13989]
